# Lipid metabolism > glycerolipid metabolism > phosphatidylcholine biosynthesis > phospho-base N-methyltransferase

Organism: Lotus japonicus
Source: MapMan bin assignment (MapMan store resource 543)

Genes assigned to this bin (2):
- lotjagi2g1v0196500
- lotjagi4g1v0464600

Identifier: 5.2.5.1
Parent bin: Lipid metabolism > glycerolipid metabolism > phosphatidylcholine biosynthesis
